Peroxisome - Xanthomonas tesorieronis
KEGG pathway xts04146
Organism: Xanthomonas tesorieronis (Prokaryotes > Bacteria > other Gammaproteobacteria > Xanthomonas)
Genes are placed on KEGG's reference pathway by orthology. The organism may not use every step.
Only part of this genome's gene assignments is listed here.
Class: Cellular Processes > Transport and catabolism

Genes:
- AB3X08_11825: long-chain fatty acid--CoA ligase [K01897; EC 6.2.1.3]
- nudC (AB3X08_19935): NAD+ diphosphatase [K03426; EC 3.6.1.22]
- katB (AB3X08_01975): catalase KatB [K03781; EC 1.11.1.6]
